Organism: Dioscorea dumetorum
Source: MapMan bin assignment (PLAZA 5.0)

Genes assigned to this bin (1):
- DDU469G0292

MapMan bin: Cell cycle organisation > mitosis and meiosis > chromosome segregation > centromere assembly and maintenance > chromosome passenger complex (CPC) > kinase component beta-AURORA
Identifier: 13.3.2.2.1.1
Parent bin: Cell cycle organisation > mitosis and meiosis > chromosome segregation > centromere assembly and maintenance > chromosome passenger complex (CPC)
